Purine nucleoside salvage in Eshraghiella crossota DSM 2876

Class: Purine metabolism. Proteins placed by automatic annotation (unreviewed entries).

Member: purine-nucleoside phosphorylase (EC 2.4.2.1). Genes: BUTYVIB_00364 (D4RX13)
  a purine 2'-deoxy-D-ribonucleoside + phosphate = a purine nucleobase + 2-deoxy-alpha-D-ribose 1-phosphate [RHEA:36431]
